# Methane metabolism - Metallosphaera tengchongensis
KEGG pathway mten00680
Organism: Metallosphaera tengchongensis (Prokaryotes > Archaea > Thermoproteota > Metallosphaera)
Genes are placed on KEGG's reference pathway by orthology. The organism may not use every step.
Class: Metabolism > Energy metabolism

Methane is metabolized principally by methanotrophs and methanogens in the global carbon cycle. Methanotrophs consume methane as the only source of carbon, while methanogens produce methane as a metabolic byproduct. Methylotrophs, which are microorganisms that can obtain energy for growth by oxidizing one-carbon compounds, such as methanol and methane, are situated between methanotrophs and methanogens. Methanogens can obtain energy for growth by converting a limited number of substrates to methane under anaerobic conditions. Three types of methanogenic pathways are known: CO2 to methane, methanol to methane, and acetate to methane. Methanogens use 2-mercaptoethanesulfonate (CoM; coenzyme M) as the terminal methyl carrier in methanogenesis and have four enzymes for CoM biosynthesis. Coenzyme B-Coenzyme M heterodisulfide reductase (Hdr), requiring for the final reaction steps of methanogenic pathway, is divided into two types: cytoplasmic HdrABC in most methanogens and membrane-bound HdrED in Methanosarcina species. In methanotrophs and methyltrophs methane is oxidized to form formaldehyde, which is at the diverging point for further oxidation to CO2 for energy source and assimilation for biosynthesis. There are three pathways that convert formaldehyde to C2 or C3 compounds: serine pathway, ribulose monophosphate pathway, and xylulose monophosphate pathway. The first two pathways are found in prokaryotes and the third is found in yeast. As a special case of methylotrophs, various amines can be used as carbon sources in trimethylamine metabolism.

Formaldehyde assimilation, serine pathway (module M00346, partly present)
1. Glycine => L-Serine. 5,10-Methylenetetrahydrofolate + Glycine + H2O <=> Tetrahydrofolate + L-Serine (R00945, EC 2.1.2.1). Catalysed by glycine hydroxymethyltransferase: GWK48_01845.
2. L-Serine => Hydroxypyruvate. Reaction R00588. No gene is listed for this step.
3. Hydroxypyruvate => D-Glycerate. Reaction R01388. No gene is listed for this step.
4. D-Glycerate => 2-Phospho-D-glycerate. D-Glycerate + ATP <=> 2-Phospho-D-glycerate + ADP (R08572, EC 2.7.1.165). Catalysed by glycerate 2-kinase: GWK48_03980.
5. 2-Phospho-D-glycerate <=> Phosphoenolpyruvate. 2-Phospho-D-glycerate <=> Phosphoenolpyruvate + H2O (R00658, EC 4.2.1.11). Catalysed by enolase 1/2/3: eno (GWK48_01955).
6. Phosphoenolpyruvate => Oxaloacetate. Orthophosphate + Oxaloacetate <=> H2O + Phosphoenolpyruvate + CO2 (R00345, EC 4.1.1.31). Catalysed by phosphoenolpyruvate carboxylase: GWK48_08660.
7. Oxaloacetate => (S)-Malate. (S)-Malate + NAD+ <=> Oxaloacetate + NADH + H+ (R00342, EC 1.1.1.37). Catalysed by malate dehydrogenase: GWK48_06850.
8. (S)-Malate => L-Malyl-CoA. Reaction R01256. No gene is listed for this step.
9. L-Malyl-CoA => Glyoxylate. Reaction R00473. No gene is listed for this step.
10. Glyoxylate => Glycine. Reaction R00588. No gene is listed for this step.

Further reactions
- Coenzyme M 7-mercaptoheptanoylthreonine-phosphate heterodisulfide => Coenzyme B + Coenzyme M. Coenzyme B + Coenzyme M + 2 Oxidized ferredoxin <=> Coenzyme M 7-mercaptoheptanoylthreonine-phosphate heterodisulfide + 2 Reduced ferredoxin + 2 H+ (R11931, EC 1.8.7.3). Catalysed by heterodisulfide reductase subunit A2: GWK48_01320; heterodisulfide reductase subunit B2: GWK48_01305, GWK48_01325; heterodisulfide reductase subunit C2: GWK48_01310, GWK48_01330.
- Coenzyme M 7-mercaptoheptanoylthreonine-phosphate heterodisulfide => Coenzyme B + Coenzyme M. Coenzyme B + Coenzyme M + 2 Coenzyme F420 + 2 Reduced ferredoxin + 2 H+ <=> Coenzyme M 7-mercaptoheptanoylthreonine-phosphate heterodisulfide + 2 Reduced coenzyme F420 + 2 Oxidized ferredoxin (R11928, EC 1.8.98.4). Catalysed by heterodisulfide reductase subunit A2: GWK48_01320; heterodisulfide reductase subunit B2: GWK48_01305, GWK48_01325; heterodisulfide reductase subunit C2: GWK48_01310, GWK48_01330.
- Coenzyme M 7-mercaptoheptanoylthreonine-phosphate heterodisulfide => Coenzyme B + Coenzyme M. Coenzyme B + Coenzyme M + 2 Reduced ferredoxin + 2 H+ <=> Coenzyme M 7-mercaptoheptanoylthreonine-phosphate heterodisulfide + 2 Oxidized ferredoxin + 2 Hydrogen (R11943, EC 1.8.98.5). Catalysed by heterodisulfide reductase subunit A2: GWK48_01320; heterodisulfide reductase subunit B2: GWK48_01305, GWK48_01325; heterodisulfide reductase subunit C2: GWK48_01310, GWK48_01330.
- Coenzyme M 7-mercaptoheptanoylthreonine-phosphate heterodisulfide => Coenzyme B + Coenzyme M. Coenzyme B + Coenzyme M + 2 Reduced ferredoxin + 2 CO2 + 2 H+ <=> Coenzyme M 7-mercaptoheptanoylthreonine-phosphate heterodisulfide + 2 Oxidized ferredoxin + 2 Formate (R11944, EC 1.8.98.6). Catalysed by heterodisulfide reductase subunit A2: GWK48_01320; heterodisulfide reductase subunit B2: GWK48_01305, GWK48_01325; heterodisulfide reductase subunit C2: GWK48_01310, GWK48_01330.
- Acetate <=> Acetyl-CoA. ATP + Acetate + CoA <=> AMP + Diphosphate + Acetyl-CoA (R00235, EC 6.2.1.1). Catalysed by acetyl-CoA synthetase: GWK48_06485, GWK48_09910, GWK48_00405, acs (GWK48_00580).
- (2R)-3-Sulfolactate => 3-Sulfopyruvate. (2R)-3-Sulfolactate + NAD+ <=> 3-Sulfopyruvate + NADH + H+ (R07136, EC 1.1.1.37). Catalysed by malate dehydrogenase: GWK48_06850.
- Glycerone phosphate <=> D-Fructose 1,6-bisphosphate. D-Fructose 1,6-bisphosphate <=> Glycerone phosphate + D-Glyceraldehyde 3-phosphate (R01068, EC 4.1.2.13). Catalysed by fructose 1,6-bisphosphate aldolase/phosphatase: GWK48_05370; fructose-bisphosphate aldolase, class I: GWK48_06330.
- D-Fructose 1,6-bisphosphate => D-Fructose 6-phosphate. D-Fructose 1,6-bisphosphate + H2O <=> D-Fructose 6-phosphate + Orthophosphate (R00762, EC 3.1.3.11). Catalysed by fructose 1,6-bisphosphate aldolase/phosphatase: GWK48_05370.
- D-Ribulose 5-phosphate + Formaldehyde <=> D-arabino-Hex-3-ulose 6-phosphate (R05338, EC 4.1.2.43). Catalysed by 3-hexulose-6-phosphate synthase: GWK48_05945.
- D-arabino-Hex-3-ulose 6-phosphate <=> D-Fructose 6-phosphate (R05339, EC 5.3.1.27). Catalysed by 6-phospho-3-hexuloisomerase: hxlB (GWK48_06310).
- 3-Phospho-D-glycerate => 3-Phosphonooxypyruvate. 3-Phospho-D-glycerate + NAD+ <=> 3-Phosphonooxypyruvate + NADH + H+ (R01513, EC 1.1.1.95). Catalysed by D-3-phosphoglycerate dehydrogenase / 2-oxoglutarate reductase: GWK48_01990.
- L-Serine => 5,10-Methylenetetrahydromethanopterin. L-Serine + 5,6,7,8-Tetrahydromethanopterin <=> 5,10-Methylenetetrahydromethanopterin + Glycine + H2O (R09099, EC 2.1.2.1). Catalysed by glycine hydroxymethyltransferase: GWK48_01845.
- 2-Phospho-D-glycerate <=> 3-Phospho-D-glycerate (R01518, EC 5.4.2.11, 5.4.2.12). Catalysed by 2,3-bisphosphoglycerate-dependent phosphoglycerate mutase: GWK48_08565; 2,3-bisphosphoglycerate-independent phosphoglycerate mutase: GWK48_04820.
- Formate => CO2. Formate + NAD+ <=> H+ + CO2 + NADH (R00519, EC 1.17.1.9). Catalysed by formate dehydrogenase major subunit: fdhF (GWK48_00510).
- Acetyl-CoA => Pyruvate. 2 Reduced ferredoxin + Acetyl-CoA + CO2 + 2 H+ <=> 2 Oxidized ferredoxin + Pyruvate + CoA (R01196, EC 1.2.7.1). Catalysed by pyruvate ferredoxin oxidoreductase alpha subunit: GWK48_06690, GWK48_07320; pyruvate ferredoxin oxidoreductase beta subunit: GWK48_06695, GWK48_07325, GWK48_07880; pyruvate ferredoxin oxidoreductase delta subunit: GWK48_06685, GWK48_07315, GWK48_07890; pyruvate ferredoxin oxidoreductase gamma subunit: GWK48_06680, GWK48_07895.
- Pyruvate => Phosphoenolpyruvate. ATP + Pyruvate + H2O <=> AMP + Phosphoenolpyruvate + Orthophosphate (R00199, EC 2.7.9.2). Catalysed by pyruvate, water dikinase: ppsA (GWK48_02080), GWK48_06970.
